Mannan Metabolism in Nonomuraea candida NRRL B 24552
Subsystem of EMBL GEMs Nonomuraea candida NRRL B 24552, a genome-scale metabolic model of Nonomuraea candida NRRL B 24552. It holds 3 reactions and 1 gene.
The model file names no subsystems; reactions are grouped by the subsystem or pathway that their identifiers have in BiGG, VMH, KEGG or MetaCyc, so a group may be only a fragment of its pathway.

1. Mannase (MANA3)
   H2O + Mannotetraose → D-Mannose + Mannotriose (beta-1,4)  (cytosol)
   Genes: WP_043621736.1

2. Mannase (MANA2)
   H2O + Mannotriose (beta-1,4) → D-Mannose + Mannobiose (beta-1,4)  (cytosol)
   Genes: WP_043621736.1

3. Mannase (MANA1)
   H2O + Mannobiose (beta-1,4) → 2 D-Mannose  (cytosol)
   Genes: WP_043621736.1